XMP biosynthesis via de novo pathway in Microbotryum saponariae

Class: Purine metabolism. Proteins placed by automatic annotation (unreviewed entries).

Sub-pathway: XMP from IMP
Step 1 of 1: IMP dehydrogenase (EC 1.1.1.205). Genes: BZ3500_MVSOF-1268-A1-R1_CHR1-1G00985 (A0A2X0MLK2)
  IMP + NAD(+) + H2O = XMP + NADH + H(+) [RHEA:11708]
